Organism: Citrus clementina
Source: MapMan bin assignment (PLAZA 5.0)

Genes assigned to this bin (5):
- LOC18048977 (CDPK-related kinase 4)
- LOC18034510 (CDPK-related kinase 5)
- LOC18039864 (CDPK-related kinase 7)
- LOC18036498 (CDPK-related kinase 5)
- LOC18047050 (CDPK-related kinase 3)

MapMan bin: Protein modification > phosphorylation > CAMK protein kinase superfamily > protein kinase (CRK)
Identifier: 18.4.5.5
Parent bin: Protein modification > phosphorylation > CAMK protein kinase superfamily
